Hydrogen sulfide biosynthesis in Acinetobacter nectaris CIP 110549

Class: Sulfur metabolism. Proteins placed by automatic annotation (unreviewed entries).

Sub-pathway: sulfite from sulfate
Step 1 of 3: sulfate adenylyltransferase (EC 2.7.7.4). Genes: cysN (P256_00331, V2TFY7), cysD (P256_00330, V2TTZ7)
  sulfate + ATP + H(+) = adenosine 5'-phosphosulfate + diphosphate [RHEA:18133]
